# Protein modification > glycosylation > N-linked glycosylation > dolichol-phosphate-linked oligosaccharide precursor assembly > alpha-1,6 mannosyltransferase (ALG12)

Organism: Aquilegia oxysepala
Source: MapMan bin assignment (PLAZA 5.0)

Genes assigned to this bin (1):
- Aqoxy3G02673

Identifier: 18.1.1.4.6
Parent bin: Protein modification > glycosylation > N-linked glycosylation > dolichol-phosphate-linked oligosaccharide precursor assembly
